# Thiamine metabolism - Nosocomiicoccus ampullae
KEGG pathway namp00730
Organism: Nosocomiicoccus ampullae (Prokaryotes > Bacteria > Bacilli > Nosocomiicoccus)
The steps and any description are KEGG's general ones. This genome's genes are matched to them by orthology.
Class: Metabolism > Metabolism of cofactors and vitamins

Thiamine salvage pathway, HMP/HET => TMP (module M00899, complete in this genome)
Step 1: 5-(2-Hydroxyethyl)-4-methylthiazole => 4-Methyl-5-(2-phosphooxyethyl)thiazole. ATP + 5-(2-Hydroxyethyl)-4-methylthiazole <=> ADP + 4-Methyl-5-(2-phosphooxyethyl)thiazole (R04448, EC 2.7.1.50). Catalysed by hydroxyethylthiazole kinase: KPF49_00780.
Step 2: New starting compound: 4-Amino-5-hydroxymethyl-2-methylpyrimidine => 4-Amino-2-methyl-5-(phosphooxymethyl)pyrimidine. ATP + 4-Amino-5-hydroxymethyl-2-methylpyrimidine <=> ADP + 4-Amino-2-methyl-5-(phosphooxymethyl)pyrimidine (R03471, EC 2.7.1.49). Catalysed by hydroxymethylpyrimidine/phosphomethylpyrimidine kinase: thiD (KPF49_00790), thiD (KPF49_06555).
Step 3: 4-Amino-2-methyl-5-(phosphooxymethyl)pyrimidine => 4-Amino-5-hydroxymethyl-2-methylpyrimidine diphosphate. ATP + 4-Amino-2-methyl-5-(phosphooxymethyl)pyrimidine <=> ADP + 4-Amino-5-hydroxymethyl-2-methylpyrimidine diphosphate (R04509, EC 2.7.4.7). Catalysed by hydroxymethylpyrimidine/phosphomethylpyrimidine kinase: thiD.
Step 4: 4-Amino-5-hydroxymethyl-2-methylpyrimidine diphosphate + 4-Methyl-5-(2-phosphooxyethyl)thiazole => Thiamin monophosphate. 4-Amino-5-hydroxymethyl-2-methylpyrimidine diphosphate + 4-Methyl-5-(2-phosphooxyethyl)thiazole <=> Diphosphate + Thiamin monophosphate (R03223, EC 2.5.1.3). Catalysed by thiamine-phosphate pyrophosphorylase: thiE (KPF49_00785).

Further reactions
  Adenylyl-[sulfur-carrier protein] => Thiocarboxy-[sulfur-carrier protein]. [Enzyme]-S-sulfanylcysteine + Adenylyl-[sulfur-carrier protein] + Reduced acceptor <=> AMP + Thiocarboxy-[sulfur-carrier protein] + [Enzyme]-cysteine + Acceptor (R07461, EC 2.8.1.4). Catalysed by tRNA uracil 4-sulfurtransferase: thiI (KPF49_04955).
  4-Amino-5-hydroxymethyl-2-methylpyrimidine diphosphate + 2-(2-Carboxy-4-methylthiazol-5-yl)ethyl phosphate => Thiamin monophosphate. 4-Amino-5-hydroxymethyl-2-methylpyrimidine diphosphate + 2-(2-Carboxy-4-methylthiazol-5-yl)ethyl phosphate <=> Thiamin monophosphate + Diphosphate + CO2 (R10712, EC 2.5.1.3). Catalysed by thiamine-phosphate pyrophosphorylase: thiE.
  Thiamin monophosphate => Thiamine. Thiamin monophosphate + H2O <=> Thiamine + Orthophosphate (R02135, EC 3.1.3.1, 3.1.3.100). Catalysed by alkaline phosphatase: KPF49_01400; ribosome biogenesis GTPase / thiamine phosphate phosphatase: rsgA (KPF49_02600).
  Thiamine => Thiamin diphosphate. ATP + Thiamine <=> AMP + Thiamin diphosphate (R00619, EC 2.7.6.2). Catalysed by thiamine pyrophosphokinase: KPF49_02610.
  Thiamin diphosphate => Thiamin monophosphate. Thiamin diphosphate + H2O <=> Thiamin monophosphate + Orthophosphate (R00615, EC 3.6.1.-). Catalysed by ribosome biogenesis GTPase / thiamine phosphate phosphatase: rsgA.
  Thiamin diphosphate => Thiamin triphosphate. Thiamin diphosphate + ADP <=> Thiamin triphosphate + AMP (R11319, EC 2.7.4.3). Catalysed by adenylate kinase: KPF49_00580.
  Thiamine => 4-Amino-5-hydroxymethyl-2-methylpyrimidine + 5-(2-Hydroxyethyl)-4-methylthiazole. Thiamine + H2O <=> 4-Amino-5-hydroxymethyl-2-methylpyrimidine + 5-(2-Hydroxyethyl)-4-methylthiazole + H+ (R02133, EC 3.5.99.2). Catalysed by thiaminase (transcriptional activator TenA): tenA (KPF49_04510).
  4-Amino-5-aminomethyl-2-methylpyrimidine => 4-Amino-5-hydroxymethyl-2-methylpyrimidine. 4-Amino-5-aminomethyl-2-methylpyrimidine + H2O <=> 4-Amino-5-hydroxymethyl-2-methylpyrimidine + Ammonia (R09993, EC 3.5.99.2). Catalysed by thiaminase (transcriptional activator TenA): tenA.
  D-Glyceraldehyde 3-phosphate + Pyruvate => 1-Deoxy-D-xylulose 5-phosphate. Pyruvate + D-Glyceraldehyde 3-phosphate <=> 1-Deoxy-D-xylulose 5-phosphate + CO2 (R05636, EC 2.2.1.7). Catalysed by 1-deoxy-D-xylulose-5-phosphate synthase: dxs (KPF49_04010).
  [Enzyme]-cysteine + L-Cysteine => [Enzyme]-S-sulfanylcysteine. [Enzyme]-cysteine + L-Cysteine <=> [Enzyme]-S-sulfanylcysteine + L-Alanine (R07460, EC 2.8.1.7). Catalysed by cysteine desulfurase: KPF49_03460, KPF49_04960.

Modules complete in this genome
  Thiamine salvage pathway, HMP/HET => TMP (M00899)
